L-lysine biosynthesis via DAP pathway in Billgrantia montanilacus

Class: Amino-acid biosynthesis. Proteins placed by automatic annotation (unreviewed entries).

Sub-pathway: (S)-tetrahydrodipicolinate from L-aspartate
Step 1 of 4: aspartate kinase (EC 2.7.2.4). Genes: DU505_11815 (A0A368U297), DU505_05710 (A0A368U5W5)
  L-aspartate + ATP = 4-phospho-L-aspartate + ADP [RHEA:23776]
Step 2 of 4: aspartate-semialdehyde dehydrogenase (EC 1.2.1.11). Genes: asd (DU505_03570, A0A368U2D0)
  L-aspartate 4-semialdehyde + phosphate + NADP(+) = 4-phospho-L-aspartate + NADPH + H(+) [RHEA:24284]
Step 3 of 4: 4-hydroxy-tetrahydrodipicolinate synthase (EC 4.3.3.7). Genes: dapA (DU505_08355, A0A368TZR2)
  L-aspartate 4-semialdehyde + pyruvate = (2S,4S)-4-hydroxy-2,3,4,5-tetrahydrodipicolinate + H2O + H(+) [RHEA:34171]
Step 4 of 4: 4-hydroxy-tetrahydrodipicolinate reductase (EC 1.17.1.8). Genes: dapB (DU505_05570, A0A368U0R4)
  (S)-2,3,4,5-tetrahydrodipicolinate + NAD(+) + H2O = (2S,4S)-4-hydroxy-2,3,4,5-tetrahydrodipicolinate + NADH + H(+) [RHEA:35323]
  (S)-2,3,4,5-tetrahydrodipicolinate + NADP(+) + H2O = (2S,4S)-4-hydroxy-2,3,4,5-tetrahydrodipicolinate + NADPH + H(+) [RHEA:35331]

Sub-pathway: LL-2,6-diaminopimelate from (S)-tetrahydrodipicolinate (succinylase route)
Step 1 of 3: 2,3,4,5-tetrahydropyridine-2,6-dicarboxylate N-succinyltransferase (EC 2.3.1.117). Genes: dapD (DU505_11475, A0A368TWT5)
  (S)-2,3,4,5-tetrahydrodipicolinate + succinyl-CoA + H2O = (S)-2-succinylamino-6-oxoheptanedioate + CoA [RHEA:17325]
Step 3 of 3: succinyl-diaminopimelate desuccinylase (EC 3.5.1.18). Genes: dapE (DU505_11470, A0A368TWG9)
  N-succinyl-(2S,6S)-2,6-diaminopimelate + H2O = (2S,6S)-2,6-diaminopimelate + succinate [RHEA:22608]

Sub-pathway: DL-2,6-diaminopimelate from LL-2,6-diaminopimelate
Step 1 of 1: diaminopimelate epimerase (EC 5.1.1.7). Genes: dapF (DU505_05795, A0A368U003)
  (2S,6S)-2,6-diaminopimelate = meso-2,6-diaminopimelate [RHEA:15393]

Sub-pathway: L-lysine from DL-2,6-diaminopimelate
Step 1 of 1: diaminopimelate decarboxylase (EC 4.1.1.20). Genes: lysA (DU505_05790, A0A368U0A9)
  meso-2,6-diaminopimelate + H(+) = L-lysine + CO2 [RHEA:15101]
